L-isoleucine biosynthesis in Hymenobacter gelipurpurascens

Class: Amino-acid biosynthesis. Proteins placed by automatic annotation (unreviewed entries).

Sub-pathway: 2-oxobutanoate from L-threonine
Step 1 of 1: threonine ammonia-lyase (EC 4.3.1.19). Genes: ilvA (SAMN06265337_0082, A0A212T0L2)
  L-threonine = 2-oxobutanoate + NH4(+) [RHEA:22108]

Sub-pathway: L-isoleucine from 2-oxobutanoate
Step 1 of 4: acetolactate synthase (EC 2.2.1.6). Genes: SAMN06265337_0084 (A0A212T0M3), SAMN06265337_0085 (A0A212T0N9)
  2 pyruvate + H(+) = (2S)-2-acetolactate + CO2 [RHEA:25249]
Step 3 of 4: dihydroxy-acid dehydratase (EC 4.2.1.9). Genes: ilvD (SAMN06265337_0086, A0A212T0N3)
  (2R,3R)-2,3-dihydroxy-3-methylpentanoate = (S)-3-methyl-2-oxopentanoate + H2O [RHEA:27694]
  (2R)-2,3-dihydroxy-3-methylbutanoate = 3-methyl-2-oxobutanoate + H2O [RHEA:24809]
Step 4 of 4: branched-chain-amino-acid transaminase (EC 2.6.1.42). Genes: SAMN06265337_2605 (A0A212UA28)
  L-leucine + 2-oxoglutarate = 4-methyl-2-oxopentanoate + L-glutamate [RHEA:18321]
  L-valine + 2-oxoglutarate = 3-methyl-2-oxobutanoate + L-glutamate [RHEA:24813]
  L-isoleucine + 2-oxoglutarate = (S)-3-methyl-2-oxopentanoate + L-glutamate [RHEA:24801]
Step 4 of 4: branched-chain-amino-acid transaminase (EC 2.6.1.42). Genes: ilvE (SAMN06265337_0087, A0A212T0P9)
  L-isoleucine + 2-oxoglutarate = (S)-3-methyl-2-oxopentanoate + L-glutamate [RHEA:24801]
  L-valine + 2-oxoglutarate = 3-methyl-2-oxobutanoate + L-glutamate [RHEA:24813]
  L-leucine + 2-oxoglutarate = 4-methyl-2-oxopentanoate + L-glutamate [RHEA:18321]

Not placed at a step:
Other members. Genes: SAMN06265337_0083 (A0A212T0M9)
